A KEGG organism pathway
Organism: Chlorobium chlorochromatii (Prokaryotes > Bacteria > Chlorobiota > Chlorobium)
The steps and any description are KEGG's general ones. This genome's genes are matched to them by orthology.

[Reaction sequence 1 (genes listed for only part of it)]
1. L-Glutamate => L-Glutamyl-tRNA(Glu). tRNA(Glu) + L-Glutamate + ATP <=> L-Glutamyl-tRNA(Glu) + Diphosphate + AMP (R05578, EC 6.1.1.17). Catalysed by glutamyl-tRNA synthetase: Cag_0392.
2. L-Glutamyl-tRNA(Glu) => (S)-4-Amino-5-oxopentanoate. L-Glutamyl-tRNA(Glu) + NADPH + H+ <=> (S)-4-Amino-5-oxopentanoate + tRNA(Glu) + NADP+ (R04109, EC 1.2.1.70). Catalysed by glutamyl-tRNA reductase: Cag_1516.
3. (S)-4-Amino-5-oxopentanoate => 5-Aminolevulinate. 5-Aminolevulinate <=> (S)-4-Amino-5-oxopentanoate (R02272, EC 5.4.3.8). Catalysed by glutamate-1-semialdehyde 2,1-aminomutase: Cag_1968.
4. 5-Aminolevulinate => Porphobilinogen. 2 5-Aminolevulinate <=> Porphobilinogen + 2 H2O (R00036, EC 4.2.1.24). Catalysed by porphobilinogen synthase: Cag_1520.
5. Porphobilinogen => Hydroxymethylbilane. 4 Porphobilinogen + H2O <=> Hydroxymethylbilane + 4 Ammonia (R00084, EC 2.5.1.61). Catalysed by hydroxymethylbilane synthase: Cag_1515.
6. Hydroxymethylbilane => Uroporphyrinogen III. Hydroxymethylbilane <=> Uroporphyrinogen III + H2O (R03165, EC 4.2.1.75). Catalysed by uroporphyrinogen-III synthase: Cag_1514.
7. Uroporphyrinogen III => Coproporphyrinogen III. Uroporphyrinogen III <=> Coproporphyrinogen III + 4 CO2 (R03197, EC 4.1.1.37). Catalysed by uroporphyrinogen decarboxylase: Cag_0130.
8. Coproporphyrinogen III => Protoporphyrinogen IX. Coproporphyrinogen III + 2 S-Adenosyl-L-methionine <=> Protoporphyrinogen IX + 2 CO2 + 2 L-Methionine + 2 5'-Deoxyadenosine (R06895, EC 1.3.98.3). Catalysed by oxygen-independent coproporphyrinogen III oxidase: Cag_0285.
9. Protoporphyrinogen IX => Protoporphyrin. Protoporphyrinogen IX + 3 Oxygen <=> Protoporphyrin + 3 Hydrogen peroxide (R03222, EC 1.3.3.4). Catalysed by protoporphyrinogen/coproporphyrinogen III oxidase: Cag_0248.
10. Protoporphyrin => Heme. Reaction R00310. No gene is listed for this step.

[Reaction sequence 2 (genes listed for only part of it)]
1. Cob(II)yrinate a,c diamide => Adenosyl cobyrinate a,c diamide. 2 ATP + 2 Cob(II)yrinate a,c diamide + [Reduced NADPH---hemoprotein reductase] <=> 2 Triphosphate + 2 Adenosyl cobyrinate a,c diamide + [Oxidized NADPH---hemoprotein reductase] (R12184, EC 2.5.1.17). Catalysed by cob(I)alamin adenosyltransferase: Cag_0753.
2. Adenosyl cobyrinate a,c diamide => Adenosyl cobyrinate hexaamide. Adenosyl cobyrinate a,c diamide + 4 L-Glutamine + 4 ATP + 4 H2O <=> Adenosyl cobyrinate hexaamide + 4 L-Glutamate + 4 Orthophosphate + 4 ADP (R05225, EC 6.3.5.10). Catalysed by adenosylcobyric acid synthase: Cag_1012.
3. Adenosyl cobyrinate hexaamide => Adenosyl cobinamide. ATP + Adenosyl cobyrinate hexaamide + (R)-1-Aminopropan-2-ol <=> ADP + Orthophosphate + Adenosyl cobinamide (R07302, EC 6.3.1.10). Catalysed by adenosylcobinamide-phosphate synthase: Cag_0757.
4. Adenosyl cobinamide => Adenosyl cobinamide phosphate. Adenosyl cobinamide + ATP <=> Adenosyl cobinamide phosphate + ADP (R05221, EC 2.7.1.156). Catalysed by adenosylcobinamide kinase / adenosylcobinamide-phosphate guanylyltransferase: Cag_0846. Alternatively: Adenosyl cobinamide + GTP <=> Adenosyl cobinamide phosphate + GDP (R06558, EC 2.7.1.156). Catalysed by adenosylcobinamide kinase / adenosylcobinamide-phosphate guanylyltransferase: Cag_0846.
- Alternative to steps 3-4: Adenosyl cobyrinate hexaamide => Adenosyl cobinamide phosphate. Adenosyl cobyrinate hexaamide + D-1-Aminopropan-2-ol O-phosphate + ATP <=> Adenosyl cobinamide phosphate + ADP + Orthophosphate (R06529, EC 6.3.1.10). Catalysed by adenosylcobinamide-phosphate synthase: Cag_0757.
5. Adenosyl cobinamide phosphate => Adenosine-GDP-cobinamide. Adenosyl cobinamide phosphate + GTP <=> Adenosine-GDP-cobinamide + Diphosphate (R05222, EC 2.7.7.62). Catalysed by adenosylcobinamide kinase / adenosylcobinamide-phosphate guanylyltransferase: Cag_0846.
6. New starting compound: Dimethylbenzimidazole => N1-(5-Phospho-alpha-D-ribosyl)-5,6-dimethylbenzimidazole. Nicotinate D-ribonucleotide + Dimethylbenzimidazole <=> Nicotinate + N1-(5-Phospho-alpha-D-ribosyl)-5,6-dimethylbenzimidazole + H+ (R04148, EC 2.4.2.21). Catalysed by nicotinate-nucleotide--dimethylbenzimidazole phosphoribosyltransferase: Cag_1058.
7. N1-(5-Phospho-alpha-D-ribosyl)-5,6-dimethylbenzimidazole => alpha-Ribazole. Reaction R04594. No gene is listed for this step.
8. Adenosine-GDP-cobinamide + alpha-Ribazole => Cobamide coenzyme. Cobamide coenzyme + GMP <=> Adenosine-GDP-cobinamide + alpha-Ribazole (R05223, EC 2.7.8.26). Catalysed by adenosylcobinamide-GDP ribazoletransferase: Cag_1057.

[Reaction sequence 3 (genes listed for only part of it)]
1. L-Glutamyl-tRNA(Glu) => (S)-4-Amino-5-oxopentanoate. Reaction R04109 (Cag_1516), as in step 2 of reaction sequence 1.
2. (S)-4-Amino-5-oxopentanoate => 5-Aminolevulinate. Reaction R02272 (Cag_1968), as in step 3 of reaction sequence 1.
3. 5-Aminolevulinate => Porphobilinogen. Reaction R00036 (Cag_1520), as in step 4 of reaction sequence 1.
4. Porphobilinogen => Hydroxymethylbilane. Reaction R00084 (Cag_1515), as in step 5 of reaction sequence 1.
5. Hydroxymethylbilane => Uroporphyrinogen III. Reaction R03165 (Cag_1514), as in step 6 of reaction sequence 1.
6. Uroporphyrinogen III => Precorrin 2. 2 S-Adenosyl-L-methionine + Uroporphyrinogen III <=> 2 S-Adenosyl-L-homocysteine + Precorrin 2 (R03194, EC 2.1.1.107). Catalysed by uroporphyrin-III C-methyltransferase: Cag_1942.
7. Precorrin 2 => Sirohydrochlorin. Precorrin 2 + NAD+ <=> Sirohydrochlorin + NADH + H+ (R03947, EC 1.3.1.76). Catalysed by precorrin-2 dehydrogenase: Cag_1943.
8. Sirohydrochlorin => Siroheme. Reaction R02864. No gene is listed for this step.

[Further reactions]
- Cobyrinate => Cob(II)yrinate a,c diamide. Cobyrinate + 2 L-Glutamine + 2 ATP + 2 H2O <=> Cob(II)yrinate a,c diamide + 2 L-Glutamate + 2 ADP + 2 Orthophosphate (R05815, EC 6.3.5.11). Catalysed by cobyrinic acid a,c-diamide synthase: Cag_1958, Cag_1429.
- Hydrogenobyrinate => Hydrogenobyrinate a,c diamide. Hydrogenobyrinate + 2 L-Glutamine + 2 ATP + 2 H2O <=> Hydrogenobyrinate a,c diamide + 2 Orthophosphate + 2 L-Glutamate + 2 ADP (R05224, EC 6.3.5.9). Catalysed by cobyrinic acid a,c-diamide synthase: Cag_1958, Cag_1429.
- Coproporphyrinogen III => Coproporphyrin III. Coproporphyrinogen III + 3 Oxygen <=> Coproporphyrin III + 3 Hydrogen peroxide (R04178, EC 1.3.3.15). Catalysed by protoporphyrinogen/coproporphyrinogen III oxidase: Cag_0248.
- Cob(I)yrinate a,c diamide => Adenosyl cobyrinate a,c diamide. Cob(I)yrinate a,c diamide + ATP <=> Adenosyl cobyrinate a,c diamide + Triphosphate (R05220, EC 2.5.1.17). Catalysed by cob(I)alamin adenosyltransferase: Cag_0753.
- Uroporphyrinogen I => Coproporphyrinogen I. Uroporphyrinogen I <=> Coproporphyrinogen I + 4 CO2 (R04972, EC 4.1.1.37). Catalysed by uroporphyrinogen decarboxylase: Cag_0130.
- Protoporphyrin => Magnesium protoporphyrin. ATP + Protoporphyrin + Magnesium cation + H2O <=> ADP + Orthophosphate + Magnesium protoporphyrin + 2 H+ (R03877, EC 6.6.1.1). Catalysed by magnesium chelatase subunit H: Cag_0983, Cag_0227; magnesium chelatase subunit D: Cag_1620; magnesium chelatase subunit I: Cag_1621.
- Magnesium protoporphyrin => Magnesium protoporphyrin monomethyl ester. S-Adenosyl-L-methionine + Magnesium protoporphyrin <=> S-Adenosyl-L-homocysteine + Magnesium protoporphyrin monomethyl ester (R04237, EC 2.1.1.11). Catalysed by magnesium-protoporphyrin O-methyltransferase: Cag_0228.
- Divinylprotochlorophyllide => Protochlorophyllide. Divinylprotochlorophyllide + 2 H+ <=> Protochlorophyllide (R06271). Catalysed by divinyl protochlorophyllide a 8-vinyl-reductase: Cag_1810.
- Chlorophyllide => Chlorophyll a. Chlorophyllide + Phytyl diphosphate <=> Chlorophyll a + Diphosphate (R06284, EC 2.5.1.62). Catalysed by chlorophyll/bacteriochlorophyll a synthase: Cag_1105, Cag_1742.
- Chlorophyllide => 3-Vinylbacteriochlorophyllide a. Chlorophyllide + 2 Reduced ferredoxin + ATP + H2O + 2 H+ <=> 3-Vinylbacteriochlorophyllide a + 2 Oxidized ferredoxin + ADP + Orthophosphate (R09053, EC 1.3.7.15). Catalysed by 3,8-divinyl chlorophyllide a/chlorophyllide a reductase subunit X: Cag_0400; 3,8-divinyl chlorophyllide a/chlorophyllide a reductase subunit Y: Cag_0324; 3,8-divinyl chlorophyllide a/chlorophyllide a reductase subunit Z: Cag_1716.
- 3-Vinylbacteriochlorophyllide a => 3-Hydroxyethylbacteriochlorophyllide a. 3-Vinylbacteriochlorophyllide a + H2O <=> 3-Hydroxyethylbacteriochlorophyllide a (R09054, EC 4.2.1.165). Catalysed by 3-vinyl bacteriochlorophyllide hydratase: Cag_0402.
- 3-Hydroxyethylbacteriochlorophyllide a => Bacteriochlorophyllide a. 3-Hydroxyethylbacteriochlorophyllide a + NAD+ <=> Bacteriochlorophyllide a + NADH + H+ (R09055, EC 1.1.1.396). Catalysed by bacteriochlorophyllide a dehydrogenase: Cag_0401.
- Bacteriochlorophyllide b => Geranylgeranyl bacteriochlorophyllide b. Bacteriochlorophyllide b + Geranylgeranyl diphosphate <=> Geranylgeranyl bacteriochlorophyllide b + Diphosphate (R11517, EC 2.5.1.133). Catalysed by chlorophyll/bacteriochlorophyll a synthase: Cag_1105, Cag_1742.
- Geranylgeranyl bacteriochlorophyllide b => Bacteriochlorophyll b. Geranylgeranyl bacteriochlorophyllide b + 3 NADPH + 3 H+ <=> Bacteriochlorophyll b + 3 NADP+ (R11518, EC 1.3.1.111). Catalysed by geranylgeranyl diphosphate/geranylgeranyl-bacteriochlorophyllide a reductase: Cag_0035.
- Bacteriochlorophyllide a => Geranylgeranyl bacteriochlorophyllide a. Geranylgeranyl diphosphate + Bacteriochlorophyllide a <=> Geranylgeranyl bacteriochlorophyllide a + Diphosphate (R11514, EC 2.5.1.133). Catalysed by chlorophyll/bacteriochlorophyll a synthase: Cag_1105, Cag_1742.
- Geranylgeranyl bacteriochlorophyllide a => Bacteriochlorophyll a. Bacteriochlorophyll a + 3 NADP+ <=> Geranylgeranyl bacteriochlorophyllide a + 3 NADPH + 3 H+ (R11226, EC 1.3.1.111). Catalysed by geranylgeranyl diphosphate/geranylgeranyl-bacteriochlorophyllide a reductase: Cag_0035.
- Chlorophyllide => 3-Hydroxyethylchlorophyllide a. Chlorophyllide + H2O <=> 3-Hydroxyethylchlorophyllide a (R09059, EC 4.2.1.165). Catalysed by 3-vinyl bacteriochlorophyllide hydratase: Cag_0402.
- 3-Hydroxyethylchlorophyllide a => 3-Hydroxyethylbacteriochlorophyllide a. 3-Hydroxyethylchlorophyllide a + 2 Reduced ferredoxin + ATP + H2O + 2 H+ <=> 3-Hydroxyethylbacteriochlorophyllide a + 2 Oxidized ferredoxin + ADP + Orthophosphate (R09060, EC 1.3.7.15). Catalysed by 3,8-divinyl chlorophyllide a/chlorophyllide a reductase subunit X: Cag_0400; 3,8-divinyl chlorophyllide a/chlorophyllide a reductase subunit Y: Cag_0324; 3,8-divinyl chlorophyllide a/chlorophyllide a reductase subunit Z: Cag_1716.
- Chlorophyllide => 8-Ethyl-12-methyl-3-vinylbacteriochlorophyllide d. Chlorophyllide + H2O <=> 8-Ethyl-12-methyl-3-vinylbacteriochlorophyllide d + Methanol + CO2 (R09061, EC 3.1.1.100). Catalysed by chlorophyllide a hydrolase: Cag_1069.
- 8-Ethyl-12-methyl-3-vinylbacteriochlorophyllide d => 8,12-Diethyl-3-vinylbacteriochlorophyllide d. 8-Ethyl-12-methyl-3-vinylbacteriochlorophyllide d + S-Adenosyl-L-methionine <=> 8,12-Diethyl-3-vinylbacteriochlorophyllide d + S-Adenosyl-L-homocysteine (R11507, EC 2.1.1.331). Catalysed by bacteriochlorophyllide d C-12(1)-methyltransferase: Cag_0931.
- 8,12-Diethyl-3-vinylbacteriochlorophyllide d => 12-Ethyl-8-propyl-3-vinylbacteriochlorophyllide d. 8,12-Diethyl-3-vinylbacteriochlorophyllide d + S-Adenosyl-L-methionine <=> 12-Ethyl-8-propyl-3-vinylbacteriochlorophyllide d + S-Adenosyl-L-homocysteine (R11508, EC 2.1.1.332). Catalysed by bacteriochlorophyllide d C-8(2)-methyltransferase: Cag_0116.
- 12-Ethyl-8-propyl-3-vinylbacteriochlorophyllide d => 12-Ethyl-8-isobutyl-3-vinylbacteriochlorophyllide d. 12-Ethyl-8-propyl-3-vinylbacteriochlorophyllide d + S-Adenosyl-L-methionine <=> 12-Ethyl-8-isobutyl-3-vinylbacteriochlorophyllide d + S-Adenosyl-L-homocysteine (R11509, EC 2.1.1.332). Catalysed by bacteriochlorophyllide d C-8(2)-methyltransferase: Cag_0116.
- Links 12-Ethyl-8-isobutyl-3-vinylbacteriochlorophyllide d and 12-Ethyl-8-isobutylbacteriochlorophyllide d. 12-Ethyl-8-isobutyl-3-vinylbacteriochlorophyllide d + H2O <=> 12-Ethyl-8-isobutylbacteriochlorophyllide d (R11513, EC 4.2.1.169). Catalysed by 3-vinyl bacteriochlorophyllide hydratase: Cag_1644.
- Links 12-Ethyl-8-propyl-3-vinylbacteriochlorophyllide d and 12-Ethyl-8-propylbacteriochlorophyllide d. 12-Ethyl-8-propyl-3-vinylbacteriochlorophyllide d + H2O <=> 12-Ethyl-8-propylbacteriochlorophyllide d (R11512, EC 4.2.1.169). Catalysed by 3-vinyl bacteriochlorophyllide hydratase: Cag_1644.
- Links 8,12-Diethyl-3-vinylbacteriochlorophyllide d and 8,12-Diethylbacteriochlorophyllide d. 8,12-Diethyl-3-vinylbacteriochlorophyllide d + H2O <=> 8,12-Diethylbacteriochlorophyllide d (R11511, EC 4.2.1.169). Catalysed by 3-vinyl bacteriochlorophyllide hydratase: Cag_1644.
- Links 8-Ethyl-12-methyl-3-vinylbacteriochlorophyllide d and 8-Ethyl-12-methylbacteriochlorophyllide d. 8-Ethyl-12-methyl-3-vinylbacteriochlorophyllide d + H2O <=> 8-Ethyl-12-methylbacteriochlorophyllide d (R11510, EC 4.2.1.169). Catalysed by 3-vinyl bacteriochlorophyllide hydratase: Cag_1644.
- Chlorophyllide b => Chlorophyll b. Chlorophyllide b + Phytyl diphosphate <=> Chlorophyll b + Diphosphate (R09067, EC 2.5.1.62). Catalysed by chlorophyll/bacteriochlorophyll a synthase: Cag_1105, Cag_1742.
- Protochlorophyllide => Chlorophyllide. Chlorophyllide + Oxidized ferredoxin + 2 ADP + 2 Orthophosphate <=> Protochlorophyllide + Reduced ferredoxin + 2 ATP + 2 H2O (R06282, EC 1.3.7.7). Catalysed by light-independent protochlorophyllide reductase subunit L: Cag_1813; light-independent protochlorophyllide reductase subunit N: Cag_1815; light-independent protochlorophyllide reductase subunit B: Cag_1814.
- Divinyl chlorophyllide a => Chlorophyllide. Divinyl chlorophyllide a + NADPH + H+ <=> Chlorophyllide + NADP+ (R06272, EC 1.3.1.75). Catalysed by divinyl chlorophyllide a 8-vinyl-reductase: Cag_1059.
- Divinylprotochlorophyllide => Protochlorophyllide. Divinylprotochlorophyllide + NADPH + H+ <=> Protochlorophyllide + NADP+ (R06896, EC 1.3.1.75). Catalysed by divinyl chlorophyllide a 8-vinyl-reductase: Cag_1059.
- 13(1)-Oxo-magnesium-protoporphyrin IX 13-monomethyl ester => Divinylprotochlorophyllide. 13(1)-Oxo-magnesium-protoporphyrin IX 13-monomethyl ester + S-Adenosyl-L-methionine <=> Divinylprotochlorophyllide + 5'-Deoxyadenosine + L-Methionine (R06270, EC 1.21.98.3). Catalysed by anaerobic magnesium-protoporphyrin IX monomethyl ester cyclase: Cag_0229.
- 13(1)-Hydroxy-magnesium-protoporphyrin IX 13-monomethyl ester => 13(1)-Oxo-magnesium-protoporphyrin IX 13-monomethyl ester. 13(1)-Hydroxy-magnesium-protoporphyrin IX 13-monomethyl ester + S-Adenosyl-L-methionine <=> 13(1)-Oxo-magnesium-protoporphyrin IX 13-monomethyl ester + 5'-Deoxyadenosine + L-Methionine (R06269, EC 1.21.98.3). Catalysed by anaerobic magnesium-protoporphyrin IX monomethyl ester cyclase: Cag_0229.
- Magnesium protoporphyrin monomethyl ester => 13(1)-Hydroxy-magnesium-protoporphyrin IX 13-monomethyl ester. Magnesium protoporphyrin monomethyl ester + S-Adenosyl-L-methionine + H2O <=> 13(1)-Hydroxy-magnesium-protoporphyrin IX 13-monomethyl ester + 5'-Deoxyadenosine + L-Methionine (R06268, EC 1.21.98.3). Catalysed by anaerobic magnesium-protoporphyrin IX monomethyl ester cyclase: Cag_0229.
- Fe2+ => Fe3+. Oxygen + 4 Fe2+ + 4 H+ <=> 4 Fe3+ + 2 H2O (R00078, EC 1.16.3.1). Catalysed by bacterioferritin: Cag_1979.
- Cobamide coenzyme => Adenosyl cobinamide phosphate. Cobamide coenzyme + H2O <=> Adenosyl cobinamide phosphate + alpha-Ribazole (R12857). Catalysed by adenosylcobalamin phosphodiesterase: Cag_1076.
- Cob(I)alamin => Cobamide coenzyme. ATP + Cob(I)alamin <=> Triphosphate + Cobamide coenzyme (R01492, EC 2.5.1.17). Catalysed by cob(I)alamin adenosyltransferase: Cag_0753.
- L-Threonine O-3-phosphate => D-1-Aminopropan-2-ol O-phosphate. L-Threonine O-3-phosphate <=> D-1-Aminopropan-2-ol O-phosphate + CO2 (R06530, EC 4.1.1.81). Catalysed by threonine-phosphate decarboxylase: Cag_1011.
- Cobinamide => Adenosyl cobinamide. ATP + Cobinamide <=> Triphosphate + Adenosyl cobinamide (R07268, EC 2.5.1.17). Catalysed by cob(I)alamin adenosyltransferase: Cag_0753.
- Links Bacteriochlorophyllide d and Bacteriochlorophyllide c. Bacteriochlorophyllide d + S-Adenosyl-L-methionine <=> Bacteriochlorophyllide c + S-Adenosyl-L-homocysteine (R09063, EC 2.1.1.333). Catalysed by bacteriochlorophyllide d C-20 methyltransferase: Cag_0115.
- Bacteriochlorophyllide c => Bacteriochlorophyll c. Bacteriochlorophyllide c + trans,trans-Farnesyl diphosphate <=> Bacteriochlorophyll c + Diphosphate (R09064, EC 2.5.1.-). Catalysed by bacteriochlorophyll c synthase: Cag_1538, Cag_0209.
- Links Bacteriochlorophyllide d and Bacteriochlorophyll d. Bacteriochlorophyllide d + trans,trans-Farnesyl diphosphate <=> Bacteriochlorophyll d + Diphosphate (R09065, EC 2.5.1.-). Catalysed by bacteriochlorophyll c synthase: Cag_1538, Cag_0209.

Name of this pathway: Porphyrin metabolism - Chlorobium chlorochromatii
KEGG pathway cch00860
Class: Metabolism > Metabolism of cofactors and vitamins
